Cytoskeleton organisation > microtubular network > microtubule Tubulin heterodimer formation > Augmin gamma-Tubulin Ring Complex recruiting complex > component AUG1
Avicennia marina, MapMan bin assignment (PLAZA 5.0)

Identifier: 20.1.2.2.1
Parent bin: Cytoskeleton organisation > microtubular network > microtubule Tubulin heterodimer formation > Augmin gamma-Tubulin Ring Complex recruiting complex

Genes assigned to this bin (1):
- MSTRG.15652
